Organism: Mycobacterium bohemicum. Proteins placed by automatic annotation (unreviewed entries).

Sub-pathway: NH(3) and pyruvate from L-alanine
Step 1 of 1: alanine dehydrogenase (EC 1.4.1.1). Genes: AWB93_13455 (A0A1X1R3H0)
  L-alanine + NAD(+) + H2O = pyruvate + NH4(+) + NADH + H(+) [RHEA:18405]

Pathway: L-alanine degradation via dehydrogenase pathway (amino-acid degradation) in Mycobacterium bohemicum.
